One subsystem of 2070688.3 (emmamglass/ProbioticsAndWomensHealth), a genome-scale metabolic model of Rubneribacter badeniensis: 14 reactions and 27 genes.
The model file names no subsystems; reactions are grouped by the subsystem or pathway that their identifiers have in BiGG, VMH, KEGG or MetaCyc, so a group may be only a fragment of its pathway.
Gene identifiers with a prefix, such as rgn:RGna_00735, appear to be sequence matches in KEGG and can belong to other species.

1. Coproporphyrinogen-Iii:S-Adenosyl-L-Methionine Oxidoreductase(Decarboxylating), EC 1.3.98.3, 1.3.99.22
   2 S-Adenosyl-L-methionine + CoproporphyrinogenIII <=> 2 CO2 + 2 L-Methionine + ProtoporphyrinogenIX + 2 5'-Deoxyadenosine  (cytosol)
   Genes: rgn:RGna_00735 or mdv:C5Q96_04665 or ccoh:SAMEA4530647_0698 or thef:E1B22_02630 or ssg:Selsp_1763 or ele:Elen_1649 or fte:Fluta_1348 or plm:Plim_0691 or selt:BCS37_10430

2. Magnesium-protoporphyrin IX chelatase, EC 6.6.1.1
   Mg + Protoporphyrin + H2O + ATP <=> Mg-protoporphyrin IX + ADP + Phosphate + 3 H+  (cytosol)
   Genes: tid:Thein_1998

3. CobT, EC 2.4.2.21
   Nicotinate ribonucleotide + Dimethylbenzimidazole <=> Niacin + alpha-Ribazole 5'-phosphate + H+  (cytosol)
   Genes: bpsa:BBU_1201

4. precorrin-8X methylmutase, EC 5.4.1.2, 5.4.99.60
   Cobalt-precorrin 8 <=> Cobyrinate + H+  (cytosol)
   Genes: oac:Oscil6304_2048

5. Precorrin 8X 11,12-methylmutase, EC 5.4.1.2, 5.4.99.61
   Precorrin 8 + 3 H+ <=> Hydrogenobyrinate  (cytosol)
   Genes: oac:Oscil6304_2048

6. S-Adenosyl-L-Methionine:Cobalt-Precorrin-5B (C1)-Methyltransferase, EC 2.1.1.195
   Cobalt-precorrin 5B + S-Adenosyl-L-methionine <=> Cobalt-precorrin 6 + S-Adenosyl-homocysteine + H+  (cytosol)
   Genes: pth:PTH_0951 or fpr:FP2_02770 or fpra:CG447_11805 or fpa:FPR_29210

7. Uroporphyrinogen Methyltransferase, EC 2.1.1.107
   UroporphyrinogenIII + 2 S-Adenosyl-L-methionine <=> Precorrin 2 + 2 S-Adenosyl-homocysteine + H+  (cytosol)
   Genes: sphd:HY78_03875

8. Ferroxidase, Iron Ii:Oxygen Oxidoreductase, EC 1.16.3.1
   4 Fe2+ + O2 + 4 H+ <=> 4 fe3 + 2 H2O  (cytosol)
   Genes: bsol:FSW04_14200 or eyy:EGYY_21570

9. Anaerobic Cobalt Chelatase, EC 4.99.1.3
   Co2+ + Sirohydrochlorin <=> Cobalt-precorrin 2 + 2 H+  (cytosol)
   Genes: kal:KALB_1452 or vbc:C5Q97_14600

10. (S)-4-Amino-5-oxopentanoate 4,5-aminomutase, EC 5.4.3.8
   L-Glutamate1-semialdehyde <=> 5-Aminolevulinate  (cytosol)
   Genes: snr:SNOUR_37845 or apre:CNX65_15855

11. L-threonine-O-3-phosphate carboxy-lyase, EC 4.1.1.81
   L-Threonine phosphate + H+ => (R)-1-Aminopropan-2-yl phosphate + CO2  (cytosol)
   Genes: ele:Elen_1554

12. adenosylcobyric acid synthase (glutamine-hydrolysing), EC 6.3.5.10
   Adenosyl cobyrinate diamide + 4 H2O + 4 ATP + 4 L-Glutamine <=> Adenosylcobyric acid + 4 ADP + 4 Phosphate + 4 L-Glutamate + 4 H+  (cytosol)
   Genes: brb:EH207_06525

13. FCLT, EC 4.99.1.1
   Protoporphyrin + Fe2+ <=> Heme + 2 H+  (cytosol)
   Genes: ele:Elen_1561

14. Atp-Dependent Ferredoxin:Protochlorophyllide-A 7,8-Oxidoreductase, EC 1.18.-.-, 1.3.7.7
   Protochlorophyllide + H2O + ATP + H+ <=> Chlorophyllide + ADP + Phosphate  (cytosol)
   Genes: hcv:FTV88_2641

Subsystem: Porphyrin and chlorophyll metabolism